phosphatidate metabolism, as a signaling molecule

Organism: Zea mays Tzi8
Source: MaizeGDB_E2P2_Tzi8 E2P2 pathway table (computationally predicted pathway/genome database)

Identifier: PWY-7039
Synonyms: PA metabolism
Pathway class: Phospholipid Biosynthesis
Evidence in the reference record: computational

Summary (from the reference record of this pathway):
Phosphatidate (PA) is an intermediate in structural lipid biosynthesis (see phospholipid biosynthesis II and triacylglycerol biosynthesis). PA has also emerged as an important second messenger in plants as it was known for animals. In plants, PA is rapidly and transiently generated in response to a number of biotic (pathogens) and abiotic (such as cold and salt stress) stimulates (reviewed in [PMID 16023886]). Using a so-called differential labeling method, it was shown that there are two pathways, the phospholipase C and diacylglycerol kinase pathway (PLC pathway), and the phospholipase D pathway (PLD pathway), that generate PA as a signaling molecule in response to environmental signals (reviewed in [PMID 19394438]). In the PLC pathway, phosphatidylinositol-4,5-bisphosphate, derived from phosphatidylinositol, is converted to diacylglycerol which is rapidly phosphorylated to PA. In the PLD pathway, PA is directly formed from structural lipid phosphatidylcholine. The two pathways are differentially activated in response to different stimulates [PMID 16023886]. Once formed, PA can be further converted to diacylglycerol pyrophosphate (DGPP) by PA kinase (reviewed in [PMID 16469533]). This is a possible mechanism in PA attenuation. Interestingly, mammals do not seem to have PA kinase activity.

Reactions in order:
1. a 1,2-diacyl-sn-glycerol 3-diphosphate + H2O => a phosphatidate + phosphate + H+ (EC 3.6.1.75; RXN-11277)
   no enzyme is linked to this step in the database
   follows step 5
2. a 1-phosphatidyl-1D-myo-inositol 4,5-bisphosphate + H2O => a 1,2-diacyl-sn-glycerol + D-myo-inositol (1,4,5)-trisphosphate + H+ (EC 3.1.4.11; 3.1.4.11-RXN)
   enzyme: phosphoinositide phospholipase C, encoded by Zm00042ab014020, Zm00042ab114780, Zm00042ab238720, Zm00042ab238730, Zm00042ab412120
3. ATP + a 1,2-diacyl-sn-glycerol => H+ + a phosphatidate + ADP (EC 2.7.1.107; DIACYLGLYKIN-RXN)
   enzyme: diacylglycerol kinase (ATP), encoded by Zm00042ab002140, Zm00042ab020430, Zm00042ab030270, Zm00042ab057070, Zm00042ab070720, Zm00042ab088800, Zm00042ab104480, Zm00042ab110410, Zm00042ab156190, Zm00042ab212870, Zm00042ab268110, Zm00042ab272360, Zm00042ab332230, Zm00042ab360330, Zm00042ab430820, Zm00042ab432610, Zm00042ab432810
4. a phosphatidylcholine + H2O => a phosphatidate + choline + H+ (EC 3.1.4.4; PHOSCHOL-RXN)
   enzyme: phospholipase D, encoded by Zm00042ab001550, Zm00042ab019250, Zm00042ab021740, Zm00042ab099580, Zm00042ab102030, Zm00042ab106690, Zm00042ab106720, Zm00042ab125710, Zm00042ab165080, Zm00042ab186720, Zm00042ab186730, Zm00042ab192470, Zm00042ab239900, Zm00042ab241040, Zm00042ab241820, Zm00042ab246330, Zm00042ab287840, Zm00042ab296160, Zm00042ab299060, Zm00042ab318010, Zm00042ab346730, Zm00042ab352050, Zm00042ab354520, Zm00042ab355230, Zm00042ab404110, Zm00042ab410150
5. a phosphatidate + ATP <=> a 1,2-diacyl-sn-glycerol 3-diphosphate + ADP (EC 2.7.4; RXN-13336)
   no enzyme is linked to this step in the database
   follows step 1, 3

Genes (48): Zm00042ab014020, Zm00042ab114780, Zm00042ab238720, Zm00042ab238730, Zm00042ab412120, Zm00042ab002140, Zm00042ab020430, Zm00042ab030270, Zm00042ab057070, Zm00042ab070720, Zm00042ab088800, Zm00042ab104480, Zm00042ab110410, Zm00042ab156190, Zm00042ab212870, Zm00042ab268110, Zm00042ab272360, Zm00042ab332230, Zm00042ab360330, Zm00042ab430820, Zm00042ab432610, Zm00042ab432810, Zm00042ab001550, Zm00042ab019250, Zm00042ab021740, Zm00042ab099580, Zm00042ab102030, Zm00042ab106690, Zm00042ab106720, Zm00042ab125710, Zm00042ab165080, Zm00042ab186720, Zm00042ab186730, Zm00042ab192470, Zm00042ab239900, Zm00042ab241040, Zm00042ab241820, Zm00042ab246330, Zm00042ab287840, Zm00042ab296160, Zm00042ab299060, Zm00042ab318010, Zm00042ab346730, Zm00042ab352050, Zm00042ab354520, Zm00042ab355230, Zm00042ab404110, Zm00042ab410150
